EMBL GEMs Chrysiogenes arsenatis DSM 11915: Purine and Pyrimidine Biosynthesis
Organism: Chrysiogenes arsenatis DSM 11915
20 reactions and 20 genes.
The model file names no subsystems; reactions are grouped by the subsystem or pathway that their identifiers have in BiGG, VMH, KEGG or MetaCyc, so a group may be only a fragment of its pathway.

- L-Aspartate + GTP + IMP -> N6-(1,2-Dicarboxyethyl)-AMP + GDP + 2 H+ + Phosphate in the cytosol. Adenylosuccinate synthase (EC 6.3.4.4), encoded by WP_027389011.1.
- N6-(1,2-Dicarboxyethyl)-AMP <-> AMP + Fumarate in the cytosol. Adenylsuccinate lyase (EC 4.3.2.2), encoded by WP_027388909.1.
- (S)-2-[5-Amino-1-(5-phospho-D-ribosyl)imidazole-4-carboxamido]succinate <-> 5-Amino-1-(5-Phospho-D-ribosyl)imidazole-4-carboxamide + Fumarate in the cytosol. Adenylosuccinate lyase (EC 4.3.2.2), encoded by WP_027388909.1.
- 10-Formyltetrahydrofolate + 5-Amino-1-(5-Phospho-D-ribosyl)imidazole-4-carboxamide <-> 5-Formamido-1-(5-phospho-D-ribosyl)imidazole-4-carboxamide + 5,6,7,8-Tetrahydrofolate in the cytosol. Phosphoribosylaminoimidazolecarboxamide formyltransferase (EC 2.1.2.3), encoded by WP_027389517.1.
- H2O + IMP <-> 5-Formamido-1-(5-phospho-D-ribosyl)imidazole-4-carboxamide in the cytosol. IMP cyclohydrolase (EC 3.5.4.10), encoded by WP_027389517.1.
- 10-Formyltetrahydrofolate + N1-(5-Phospho-D-ribosyl)glycinamide <-> N2-Formyl-N1-(5-phospho-D-ribosyl)glycinamide + H+ + 5,6,7,8-Tetrahydrofolate in the cytosol. Phosphoribosylglycinamide formyltransferase (EC 2.1.2.2), encoded by WP_027389635.1.
- ATP + N2-Formyl-N1-(5-phospho-D-ribosyl)glycinamide + L-Glutamine + H2O -> ADP + 2-(Formamido)-N1-(5-phospho-D-ribosyl)acetamidine + L-Glutamate + H+ + Phosphate in the cytosol. Phosphoribosylformylglycinamidine synthase (EC 6.3.5.3), encoded by WP_027390371.1 or WP_027390372.1.
- ATP + 2-(Formamido)-N1-(5-phospho-D-ribosyl)acetamidine -> ADP + 5-amino-1-(5-phospho-D-ribosyl)imidazole + 2 H+ + Phosphate in the cytosol. Phosphoribosylaminoimidazole synthase (EC 6.3.3.1), encoded by WP_027389636.1.
- L-Aspartate + Carbamoyl phosphate -> N-Carbamoyl-L-aspartate + H+ + Phosphate in the cytosol. Aspartate carbamoyltransferase (EC 2.1.3.2), encoded by WP_027390413.1.
- (S)-Dihydroorotate + H2O <-> N-Carbamoyl-L-aspartate + H+ in the cytosol. Dihydroorotase (EC 3.5.2.3), encoded by WP_027389003.1.
- ATP + L-Glutamine + H2O + UTP -> ADP + CTP + L-Glutamate + 2 H+ + Phosphate in the cytosol. CTP synthase (glutamine) (EC 6.3.4.2), encoded by WP_027388912.1.
- (S)-Dihydroorotate + Menaquinone 8 -> Menaquinol 8 + Orotate in the cytosol. Dihydroorotic acid (menaquinone-8), encoded by WP_051321344.1 and WP_051321605.1.
- Orotidine 5'-phosphate + Diphosphate <-> Orotate + 5-Phospho-alpha-D-ribose 1-diphosphate in the cytosol. Orotate phosphoribosyltransferase (EC 2.4.2.10), encoded by WP_034765231.1.
- L-Glutamine + H2O + 5-Phospho-alpha-D-ribose 1-diphosphate -> L-Glutamate + Diphosphate + 5-Phospho-beta-D-ribosylamine in the cytosol. Glutamine phosphoribosyldiphosphate amidotransferase (EC 2.4.2.14), encoded by WP_027390717.1.
- ATP + Glycine + 5-Phospho-beta-D-ribosylamine <-> ADP + N1-(5-Phospho-D-ribosyl)glycinamide + H+ + Phosphate in the cytosol. Phosphoribosylglycinamide synthase (EC 6.3.4.13), encoded by WP_027389099.1.
- H2O + IMP + NAD+ -> H+ + NADH + Xanthosine 5'-phosphate in the cytosol. IMP dehydrogenase (EC 1.1.1.205), encoded by WP_027388935.1 or WP_027390230.1.
- ATP + Ammonium + Xanthosine 5'-phosphate -> AMP + GMP + 2 H+ + Diphosphate in the cytosol. GMP synthase (EC 6.3.5.2), encoded by WP_027388934.1.
- ATP + L-Glutamine + H2O + Xanthosine 5'-phosphate -> AMP + L-Glutamate + GMP + 2 H+ + Diphosphate in the cytosol. GMP synthase (EC 6.3.5.2), encoded by WP_027388934.1 or WP_027390824.1.
- H+ + Orotidine 5'-phosphate -> CO2 + UMP in the cytosol. Orotidine-5'-phosphate decarboxylase (EC 4.1.1.23), encoded by WP_034763846.1.
- 5-amino-1-(5-phospho-D-ribosyl)imidazole-4-carboxylate + L-Aspartate + ATP -> (S)-2-[5-Amino-1-(5-phospho-D-ribosyl)imidazole-4-carboxamido]succinate + ADP + H+ + Phosphate in the cytosol. Phosphoribosylaminoimidazolesuccinocarboxamide synthase (EC 6.3.2.6), no gene assigned.